Pathway: Biosynthesis of siderophore group nonribosomal peptides - Pseudomonas psychrophila
KEGG pathway ppsh01053
Organism: Pseudomonas psychrophila (Prokaryotes > Bacteria > other Gammaproteobacteria > Pseudomonas)
Projected from a reference pathway through KEGG orthologs, so not all of it need apply to this organism.
Class: Metabolism > Metabolism of terpenoids and polyketides

[Reactions]
  2,3-Dihydroxybenzoate => Enterochelin. 6 ATP + 3 2,3-Dihydroxybenzoate + 3 L-Serine <=> Enterochelin + 6 AMP + 6 Diphosphate (R07644, EC 6.3.2.14). Catalysed by enterobactin synthetase component D / holo-[acyl-carrier protein] synthase: G5J76_08535.
  Isochorismate => Salicylate. Isochorismate <=> Salicylate + Pyruvate (R06602, EC 4.2.99.21). Catalysed by isochorismate pyruvate lyase: G5J76_06330.

[Compounds on the reference map, across all species]
2,3-Dihydroxybenzoate; Chorismate; Salicylate; Isochorismate; (2S,3S)-2,3-Dihydro-2,3-dihydroxybenzoate; Enterochelin; Vibriobactin; Pyochelin; Yersiniabactin; Mycobactin S; Corynebactin; Myxochelin A; Myxochelin B

[Related pathways]
  Phenylalanine, tyrosine and tryptophan biosynthesis
